Organism: Tarenaya hassleriana
Source: MapMan bin assignment (PLAZA 5.0)

Genes assigned to this bin (1):
- THA.LOC104806819

MapMan bin: DNA damage response > nucleotide excision repair (NER) > multi-functional TFIIh complex > core module > subunit TFB4
Identifier: 14.6.3.2.6
Parent bin: DNA damage response > nucleotide excision repair (NER) > multi-functional TFIIh complex > core module
